Pyruvate metabolism - Candidatus Francisella endociliophora
KEGG pathway frf00620
Organism: Candidatus Francisella endociliophora (Prokaryotes > Bacteria > other Gammaproteobacteria > Francisella)
The steps and any description are KEGG's general ones. This genome's genes are matched to them by orthology.
Only part of this genome's gene assignments is listed here.
Class: Metabolism > Carbohydrate metabolism

Reactions:
  Pyruvate + Thiamin diphosphate => 2-(alpha-Hydroxyethyl)thiamine diphosphate. Pyruvate + Thiamin diphosphate <=> 2-(alpha-Hydroxyethyl)thiamine diphosphate + CO2 (R00014, EC 1.2.4.1). Catalysed by pyruvate dehydrogenase E1 component: aceE (LO80_08190).
  2-(alpha-Hydroxyethyl)thiamine diphosphate + Enzyme N6-(lipoyl)lysine <=> [Dihydrolipoyllysine-residue acetyltransferase] S-acetyldihydrolipoyllysine + Thiamin diphosphate (R03270, EC 1.2.4.1). Catalysed by pyruvate dehydrogenase E1 component: aceE.
  [Dihydrolipoyllysine-residue acetyltransferase] S-acetyldihydrolipoyllysine <=> Acetyl-CoA + Enzyme N6-(dihydrolipoyl)lysine. Acetyl-CoA + Enzyme N6-(dihydrolipoyl)lysine <=> CoA + [Dihydrolipoyllysine-residue acetyltransferase] S-acetyldihydrolipoyllysine (R02569, EC 2.3.1.12). Catalysed by pyruvate dehydrogenase E2 component (dihydrolipoyllysine-residue acetyltransferase): aceF (LO80_08195).
  Acetate <=> Acetyl adenylate. ATP + Acetate <=> Diphosphate + Acetyl adenylate (R00316, EC 6.2.1.1). Catalysed by acetyl-CoA synthetase: LO80_00285.
  Acetyl adenylate <=> Acetyl-CoA. Acetyl adenylate + CoA <=> AMP + Acetyl-CoA (R00236, EC 6.2.1.1). Catalysed by acetyl-CoA synthetase: LO80_00285.
  Acetyl-CoA => Malonyl-CoA. ATP + Acetyl-CoA + HCO3- <=> ADP + Orthophosphate + Malonyl-CoA (R00742, EC 6.4.1.2). Catalysed by acetyl-CoA carboxylase carboxyl transferase subunit alpha: LO80_08105.
  Acetyl-CoA => alpha-Isopropylmalate. alpha-Isopropylmalate + CoA <=> Acetyl-CoA + 3-Methyl-2-oxobutanoic acid + H2O (R01213, EC 2.3.3.13). Catalysed by 2-isopropylmalate synthase: LO80_06465.
  (S)-Malate <=> Fumarate. (S)-Malate <=> Fumarate + H2O (R01082, EC 4.2.1.2). Catalysed by fumarate hydratase, class II: fumC (LO80_06640).
  (S)-Lactate => Pyruvate. (S)-Lactate + 2 Ferricytochrome c <=> Pyruvate + 2 Ferrocytochrome c + 2 H+ (R00196, EC 1.1.2.3). Catalysed by L-lactate dehydrogenase (cytochrome): lldD (LO80_07315).
  Ethanol <=> Acetaldehyde. Ethanol + NAD+ <=> Acetaldehyde + NADH + H+ (R00754, EC 1.1.1.1). Catalysed by S-(hydroxymethyl)glutathione dehydrogenase / alcohol dehydrogenase: LO80_04500.
